Secondary metabolism > phenolics > flavonoid biosynthesis > flavanones > chalcone isomerase
Brassica napus, MapMan bin assignment (PLAZA 5.0)

Identifier: 9.2.2.3.1
Parent bin: Secondary metabolism > phenolics > flavonoid biosynthesis > flavanones

Genes assigned to this bin (9):
- A10p30920
- C08p30390
- C09p71430
- C07p61310
- C06p22640
- A07p22450
- C08p30380
- A09p48130
- A03p63820
